One subsystem of EMBL GEMs Frateuria aurantia DSM 6220, a genome-scale metabolic model of Frateuria aurantia DSM 6220: 4 reactions and 1 gene.
The model file names no subsystems; reactions are grouped by the subsystem or pathway that their identifiers have in BiGG, VMH, KEGG or MetaCyc, so a group may be only a fragment of its pathway.

reaction | equation | compartment | EC | gene rule | PMID
Fatty acid  CoA ligase  hexadecanoate | ATP + CoA + Hexadecanoate (n-C16:0) -> AMP + Palmitoyl-CoA (n-C16:0CoA) + Diphosphate | cytosol | 6.2.1.3 | WP_014401639.1 | -
Fatty acid  CoA ligase  hexadecenoate | ATP + CoA + Hexadecenoate (n-C16:1) -> AMP + Hexadecenoyl-CoA (n-C16:1CoA) + Diphosphate | cytosol | - | WP_014401639.1 | -
Fatty acid  CoA ligase  octadecenoate | ATP + CoA + Octadecenoate (n-C18:1) -> AMP + Octadecenoyl-CoA (n-C18:1CoA) + Diphosphate | cytosol | - | WP_014401639.1 | -
Fatty-acid--CoA ligase (octanoate) | ATP + CoA + Octanoate (n-C8:0) -> AMP + Octanoyl-CoA (n-C8:0CoA) + Diphosphate | cytosol | 6.2.1.3 | - | -

Subsystem: Fatty acid activation